Target: Ero1b
Organism: Mus musculus (translated from human by orthology)
Evidence: text mining, prediction, high-throughput screens or automatic expansion of pathway diagrams; not curated as such by hand
Identifier: Q8R2E9
Protein name: ERO1-like protein beta

Text-mined or predicted regulation:
1. Transcription factors without a cited paper, each regulates transcription of Ero1b: E2f4, Ets1, Foxa1, Foxp1, Hnf4a, Spi1, Tfap2c [PAZAR, DoRothEA confidence D]; Satb1 [ReMap, DoRothEA confidence D]